One subsystem of 106648.100 (emmamglass/ProbioticsAndWomensHealth), a genome-scale metabolic model of Acinetobacter bereziniae: 17 reactions and 23 genes.
The model file names no subsystems; reactions are grouped by the subsystem or pathway that their identifiers have in BiGG, VMH, KEGG or MetaCyc, so a group may be only a fragment of its pathway.
Identifiers like hma:pNG7073 are KEGG genes, often of other species, which seem to stand in for this genome's matching genes.

1. D-glucose:ubiquinone oxidoreductase, EC 1.1.5.2
   Q + ALPHA-D-GLUCOSE ⇌ Gluconolactone + QH2  (cytosol)
   Genes: hma:pNG7073 or mrs:Murru_3363 or agu:AS4_36810

2. D-Glucono-1,5-lactone lactonohydrolase, EC 3.1.1.17
   H2O + Gluconolactone ⇌ GLCN + H+  (cytosol)
   Genes: gmr:GmarT_39380

3. D-Gluconate:Nadp+ 2-Oxidoreductase, EC 1.1.1.215
   NADP + GLCN ⇌ 2-Dehydro-D-gluconate + NADPH + H+  (cytosol)
   Genes: aber:BSR55_08970

4. beta-D-Glucose:NADP+ 1-oxoreductase, EC 1.1.1.119, 1.1.1.47
   NADP + beta-D-Glucose ⇌ NADPH + H+ + Gluconolactone  (cytosol)
   Genes: hau:Haur_3982

5. beta-D-Glucose:NAD+ 1-oxoreductase, EC 1.1.1.118, 1.1.1.47
   NAD + beta-D-Glucose ⇌ NADH + H+ + Gluconolactone  (cytosol)
   Genes: hau:Haur_3982

6. Phosphogluconate Dehydrogenase (Decarboxylating), EC 1.1.1.351, 1.1.1.44
   6-Phospho-D-gluconate + NADP ⇌ NADPH + CO2 + D-Ribulose5-phosphate  (cytosol)
   Genes: mkr:MKOR_00050

7. 5-phosphoribose isomerase, EC 5.3.1.6
   ribose-5-phosphate ⇌ D-Ribulose5-phosphate  (cytosol)
   Genes: aber:BSR55_09555 or hor:Hore_17930

8. Erythrose-4-Phosphate Epimerase, EC 5.1.3.1
   D-Ribulose5-phosphate ⇌ D-Xylulose5-phosphate  (cytosol)
   Genes: aber:BSR55_17315

9. Transketolase, EC 2.2.1.1
   D-Xylulose5-phosphate + alpha-D-Ribose 5-phosphate ⇌ Glyceraldehyde3-phosphate + Sedoheptulose7-phosphate  (cytosol)
   Genes: aber:BSR55_12540 or acd:AOLE_14495 or abaa:IX88_06860

10. Transaldolase, EC 2.2.1.2
   Glyceraldehyde3-phosphate + Sedoheptulose7-phosphate ⇌ D-fructose-6-phosphate + D-Erythrose4-phosphate  (cytosol)
   Genes: aber:BSR55_12135

11. D-Fructose 6-phosphate:D-glyceraldehyde-3-phosphate glycolaldehyde transferase, EC 2.2.1.1
   D-Xylulose5-phosphate + D-Erythrose4-phosphate ⇌ 6-O-phosphonato-beta-D-fructofuranose + Glyceraldehyde3-phosphate  (cytosol)
   Genes: aber:BSR55_12540 or acd:AOLE_14495 or abaa:IX88_06860

12. Phosphoglucomutase, EC 5.4.2.2, 5.4.2.7
   Ribose 1-phosphate ⇌ alpha-D-Ribose 5-phosphate  (cytosol)
   Genes: salx:SALLE_v1c03860 or aber:BSR55_04440

13. Ribokinase, EC 2.7.1.15
   D-Ribose + ATP ⇌ ADP + H+ + ribose-5-phosphate  (cytosol)
   Genes: mbj:KQ51_01759 or rox:BV494_20890

14. 5-phosphoribose pyrophosphorylase, EC 2.7.6.1
   ATP + ribose-5-phosphate ⇌ AMP + H+ + PRPP  (cytosol)
   Genes: aber:BSR55_04555 or aber:BSR55_05090

15. Deoxyribokinase, EC 2.7.1.15
   deoxyribose-5-phosphate + ADP + H+ ⇌ Thyminose + ATP  (cytosol)
   Genes: mbj:KQ51_01759 or rox:BV494_20890

16. glyceraldehyde ferredoxin oxidoreductase, EC 1.2.7.5
   H2O + D-Glyceraldehyde + Oxidizedferredoxin ⇌ 3 H+ + Glycerate + Reducedferredoxin  (cytosol)
   Genes: dalk:DSCA_07670

17. ATP:(R)-glycerate 2-phosphotransferase, EC 2.7.1.-, 2.7.1.165, 2.7.1.31
   Glycerate + ATP ⇌ 2-Phospho-D-glycerate + ADP + H+  (cytosol)
   Genes: aber:BSR55_01175 or aber:BSR55_18660

Genes: aber:BSR55_12135, aber:BSR55_01175, aber:BSR55_18660, aber:BSR55_12540, acd:AOLE_14495, abaa:IX88_06860, hma:pNG7073, mrs:Murru_3363, agu:AS4_36810, mkr:MKOR_00050, aber:BSR55_04555, aber:BSR55_05090, gmr:GmarT_39380, aber:BSR55_08970, salx:SALLE_v1c03860, aber:BSR55_04440, aber:BSR55_09555, hor:Hore_17930, mbj:KQ51_01759, rox:BV494_20890, dalk:DSCA_07670, aber:BSR55_17315, hau:Haur_3982

Subsystem: Pentose phosphate pathway